L-serine biosynthesis in Oryzomicrobium terrae

Class: Amino-acid biosynthesis. Proteins placed by automatic annotation (unreviewed entries).

Sub-pathway: L-serine from 3-phospho-D-glycerate
Step 1 of 3: phosphoglycerate dehydrogenase (EC 1.1.1.95); 2-oxoglutarate reductase (EC 1.1.1.399). Genes: serA (OTERR_09930, A0A5C1E7A1)
  (2R)-3-phosphoglycerate + NAD(+) = 3-phosphooxypyruvate + NADH + H(+) [RHEA:12641]
  (R)-2-hydroxyglutarate + NAD(+) = 2-oxoglutarate + NADH + H(+) [RHEA:49612]
Step 2 of 3: phosphoserine transaminase (EC 2.6.1.52). Genes: serC (OTERR_21890, A0A5C1EAF6)
  O-phospho-L-serine + 2-oxoglutarate = 3-phosphooxypyruvate + L-glutamate [RHEA:14329]
  4-(phosphooxy)-L-threonine + 2-oxoglutarate = (R)-3-hydroxy-2-oxo-4-phosphooxybutanoate + L-glutamate [RHEA:16573]
Step 3 of 3: phosphoserine phosphatase (EC 3.1.3.3). Genes: serB (OTERR_14120, A0A5C1E9E9)
  O-phospho-D-serine + H2O = D-serine + phosphate [RHEA:24873]
  O-phospho-L-serine + H2O = L-serine + phosphate [RHEA:21208]
